Protoheme biosynthesis in Chryseobacterium soli

Class: Porphyrin-containing compound metabolism. Proteins placed by automatic annotation (unreviewed entries).

Sub-pathway: protoheme from protoporphyrin-IX
Step 1 of 1: protoporphyrin ferrochelatase (EC 4.98.1.1); coproporphyrin ferrochelatase (EC 4.99.1.9). Genes: hemH (IW15_20700, A0A086A0I3)
  heme b + 2 H(+) = protoporphyrin IX + Fe(2+) [RHEA:22584]
  Fe-coproporphyrin III + 2 H(+) = coproporphyrin III + Fe(2+) [RHEA:49572]
